Organism: Solidesulfovibrio fructosivorans JJ]. Proteins placed by automatic annotation (unreviewed entries).

Sub-pathway: protein N(6)-(lipoyl)lysine from octanoyl-[acyl-carrier-protein]
Step 1 of 2: lipoyl(octanoyl) transferase (EC 2.3.1.181). Genes: DesfrDRAFT_4026 (E1K2C6)
  octanoyl-[ACP] + L-lysyl-[protein] = N(6)-octanoyl-L-lysyl-[protein] + holo-[ACP] + H(+) [RHEA:17665]
Step 2 of 2: lipoyl synthase (EC 2.8.1.8). Genes: lipA (DesfrDRAFT_3695, E1K1E5)
  [[Fe-S] cluster scaffold protein carrying a second [4Fe-4S](2+) cluster] + N(6)-octanoyl-L-lysyl-[protein] + 2 oxidized [2Fe-2S]-[ferredoxin] + 2 S-adenosyl-L-methionine + 4 H(+) = [[Fe-S] cluster scaffold protein] + N(6)-[(R)-dihydrolipoyl]-L-lysyl-[protein] + 4 Fe(3+) + 2 hydrogen sulfide + 2 5'-deoxyadenosine + 2 L-methionine + 2 reduced [2Fe-2S]-[ferredoxin] [RHEA:16585]

Pathway: protein lipoylation via endogenous pathway (protein modification) in Solidesulfovibrio fructosivorans JJ].
